EMBL GEMs Komagataeibacter hansenii ATCC 23769: Nucleotide Salvage Pathway
Organism: Komagataeibacter hansenii ATCC 23769
63 reactions and 43 genes.
The model file names no subsystems; reactions are grouped by the subsystem or pathway that their identifiers have in BiGG, VMH, KEGG or MetaCyc, so a group may be only a fragment of its pathway.

reaction | equation | compartment | EC | gene rule | PMID
ADK1: Adenylate kinase | AMP + ATP <-> 2 ADP | cytosol | 2.7.4.3 | IFJ82_RS05210 | -
ADK3: Adentylate kinase (GTP) | AMP + GTP <-> ADP + GDP | cytosol | 2.7.4.4 | IFJ82_RS05210 | -
ADNCYC: Adenylate cyclase | ATP -> CAMP + Diphosphate | cytosol | 4.6.1.1 | IFJ82_RS11590 | -
PDE1: 3',5'-cyclic-nucleotide phosphodiesterase | CAMP + H2O -> AMP + H+ | cytosol | 3.1.4.53 | WP_003620599.1 or WP_003621898.1 | -
ADNK1: Adenosine kinase | Adenosine + ATP -> ADP + AMP + H+ | cytosol | 2.7.1.74 | IFJ82_RS05210 | -
AMPN: AMP nucleosidase | AMP + H2O -> Adenine + Alpha-D-Ribose 5-phosphate | cytosol | 3.2.2.4 | WP_040511334.1 | -
ADD: Adenine deaminase | Adenine + H+ + H2O -> Hypoxanthine + Ammonium | cytosol | 3.5.4.2 | WP_003617160.1 | -
HXAND: Hypoxanthine dehydrogenase | H2O + Hypoxanthine + NAD+ -> H+ + NADH + Xanthine | cytosol | 1.17.1.4 | WP_003617522.1 or WP_003620025.1 or WP_040510394.1 or IFJ82_RS06685 | -
XAND: Xanthine dehydrogenase | H2O + NAD+ + Xanthine -> H+ + NADH + Urate | cytosol | 1.17.1.4 | WP_003617522.1 or WP_003619694.1 or WP_003620025.1 or WP_040510394.1 or IFJ82_RS06685 | -
XPPT: Xanthine phosphoribosyltransferase | 5-Phospho-alpha-D-ribose 1-diphosphate + Xanthine -> Diphosphate + Xanthosine 5'-phosphate | cytosol | 2.4.2.8 | WP_003620080.1 or WP_003620696.1 | -
HXPRT: Hypoxanthine phosphoribosyltransferase (Hypoxanthine) | Hypoxanthine + 5-Phospho-alpha-D-ribose 1-diphosphate -> IMP + Diphosphate | cytosol | 2.4.2.8 | WP_003620080.1 or WP_003620696.1 | -
ADPT: Adenine phosphoribosyltransferase | Adenine + 5-Phospho-alpha-D-ribose 1-diphosphate -> AMP + Diphosphate | cytosol | 2.4.2.8 | WP_003620080.1 or IFJ82_RS00465 | -
ATPHs: ATP amine hydrolysis (spontaneous) | ATP + H+ + H2O -> ITP + Ammonium | cytosol | 3.5.4.18 | none (spontaneous) | -
ADK4: Adentylate kinase (ITP) | AMP + ITP <-> ADP + IDP | cytosol | - | IFJ82_RS05210 | -
NTPP9: Nucleoside triphosphate pyrophosphorylase (itp) | H2O + ITP -> H+ + IMP + Diphosphate | cytosol | 3.6.1.8 | rdgB | -
CSND: Cytosine deaminase | Cytosine + H+ + H2O -> Ammonium + Uracil | cytosol | 3.5.4.1 | WP_003616922.1 | -
DURADx: Dihydrouracil dehydrogenase (NAD) | 5,6-dihydrouracil + NAD+ <-> H+ + NADH + Uracil | cytosol | 1.3.1.1 | - | -
UPPRT: Uracil phosphoribosyltransferase | 5-Phospho-alpha-D-ribose 1-diphosphate + Uracil -> Diphosphate + UMP | cytosol | 2.4.2.9 | upp | -
UMPK: UMP kinase | ATP + UMP <-> ADP + UDP | cytosol | 2.7.4.4 | pyrH or cmk | -
CYTD: Cytidine deaminase | Cytidine + H+ + H2O -> Ammonium + Uridine | cytosol | 3.5.4.5 | WP_003618414.1 | -
CYTK1: Cytidylate kinase (CMP) | ATP + CMP <-> ADP + CDP | cytosol | 2.7.4.25 | pyrH or cmk | -
NDPK3: Nucleoside-diphosphate kinase (ATP:CDP) | ATP + CDP <-> ADP + CTP | cytosol | 2.7.4.6 | ndk | -
NTPP4: Nucleoside triphosphate pyrophosphorylase (ctp) | CTP + H2O -> CMP + H+ + Diphosphate | cytosol | 3.6.1.8 | WP_003617962.1 | -
RNDR3: Ribonucleoside-diphosphate reductase (CDP) | CDP + Reduced thioredoxin -> DCDP + H2O + Oxidized thioredoxin | cytosol | 1.17.4.1 | WP_003620489.1 or trxA or (IFJ82_RS07045 and WP_040512012.1) | -
CYTK2: Cytidylate kinase (dCMP) | ATP + DCMP <-> ADP + DCDP | cytosol | 2.7.4.25 | pyrH or cmk | -
NDPK7: Nucleoside-diphosphate kinase (ATP:dCDP) | ATP + DCDP <-> ADP + DCTP | cytosol | 2.7.4.6 | ndk | -
DCTPD: DCTP deaminase | DCTP + H+ + H2O -> DUTP + Ammonium | cytosol | 3.5.4.13 | dcd | -
DUTPDP: DUTP diphosphatase | DUTP + H2O -> DUMP + H+ + Diphosphate | cytosol | 3.6.1.23 | WP_003618379.1 | -
TMDS: Thymidylate synthase | DUMP + 5,10-Methylenetetrahydrofolate -> 7,8-Dihydrofolate + DTMP | cytosol | 2.1.1.45 | IFJ82_RS15180 | -
DTMPK: DTMP kinase | ATP + DTMP <-> ADP + DTDP | cytosol | 2.7.4.9 | WP_040510853.1 | -
NDPK4: Nucleoside-diphosphate kinase (ATP:dTDP) | ATP + DTDP <-> ADP + DTTP | cytosol | 2.7.4.6 | ndk | -
NTPP7: Nucleoside triphosphate pyrophosphorylase (dttp) | DTTP + H2O -> DTMP + H+ + Diphosphate | cytosol | 3.6.1.19 | WP_003617962.1 | -
NDPK6: Nucleoside-diphosphate kinase (ATP:dUDP) | ATP + DUDP <-> ADP + DUTP | cytosol | 2.7.4.6 | ndk | -
NTPP3: Nucleoside triphosphate pyrophosphorylase (dctp) | DCTP + H2O -> DCMP + H+ + Diphosphate | cytosol | 3.6.1.65 | WP_003617962.1 | -
DCYTD: Deoxycytidine deaminase | Deoxycytidine + H+ + H2O -> Deoxyuridine + Ammonium | cytosol | 3.5.4.5 | WP_003618414.1 | -
DURIK1: Deoxyuridine kinase (ATP:Deoxyuridine) | ATP + Deoxyuridine -> ADP + DUMP + H+ | cytosol | 2.7.1.21 | - | -
DGUNC: Diguanylate cyclase | 2 GTP -> 2 Diphosphate + Cyclic diguanosine monophosphate | cytosol | - | WP_003619042.1 or IFJ82_RS07005 or WP_003620578.1 or WP_003620825.1 or WP_003621901.1 or WP_080545462.1 | -
GTPHs: GTP amine hydrolysis (spontaneous) | GTP + H+ + H2O -> Ammonium + XTP | cytosol | - | none (spontaneous) | -
NTPP11: Nucleoside triphosphate pyrophosphorylase (xtp) | H2O + XTP -> H+ + Diphosphate + Xanthosine 5'-phosphate | cytosol | 3.6.1.66 | rdgB | -
GUACYC: Guanylate cyclase | GTP -> 3',5'-Cyclic GMP + Diphosphate | cytosol | 4.6.1.2 | - | -
PDE4: 3',5'-cyclic-nucleotide phosphodiesterase | 3',5'-Cyclic GMP + H2O -> GMP + H+ | cytosol | 3.1.4.35 | WP_003620599.1 or WP_003621898.1 | -
GK1: Guanylate kinase (GMP:ATP) | ATP + GMP <-> ADP + GDP | cytosol | 2.7.4.8 | gmk | -
GUAD: Guanine deaminase | Guanine + H+ + H2O -> Ammonium + Xanthine | cytosol | 3.5.4.3 | WP_003620524.1 | -
GUAPRT: Guanine phosphoribosyltransferase | Guanine + 5-Phospho-alpha-D-ribose 1-diphosphate -> GMP + Diphosphate | cytosol | 2.4.2.8 | WP_003620696.1 or IFJ82_RS00465 | -
INSH: Inosine hydrolase | H2O + Inosine -> Hypoxanthine + D-Ribose | cytosol | 3.2.2.8 | WP_040511446.1 or WP_040511463.1 | -
LDGUNPD: Linear diguanylate phosphodiesterase | H2O + 5-Phosphoguanylyl(3->5)guanosine -> 2 GMP + H+ | cytosol | - | - | -
NDPK1: Nucleoside-diphosphate kinase (ATP:GDP) | ATP + GDP <-> ADP + GTP | cytosol | 2.7.4.6 | ndk | -
NDPK2: Nucleoside-diphosphate kinase (ATP:UDP) | ATP + UDP <-> ADP + UTP | cytosol | 2.7.4.6 | ndk | -
NTPP8: Nucleoside triphosphate pyrophosphorylase (utp) | H2O + UTP -> H+ + Diphosphate + UMP | cytosol | 3.6.1.8 | WP_003617962.1 | -
NNATr: Nicotinate-nucleotide adenylyltransferase | ATP + H+ + Nicotinate D-ribonucleotide <-> Deamino-NAD+ + Diphosphate | cytosol | 2.7.7.18 | IFJ82_RS14700 | -
NTPP2: Nucleoside triphosphate pyrophosphorylase (gtp) | GTP + H2O -> GMP + H+ + Diphosphate | cytosol | 3.6.1.8 | WP_003617962.1 or mutT | -
NTPP6: Nucleoside triphosphate pyrophosphorylase (atp) | ATP + H2O -> AMP + H+ + Diphosphate | cytosol | 3.6.1.8 | WP_003617962.1 | -
RNDR1: Ribonucleoside-diphosphate reductase (ADP) | ADP + Reduced thioredoxin -> DADP + H2O + Oxidized thioredoxin | cytosol | 1.17.4.1 | WP_003620489.1 or trxA or (IFJ82_RS07045 and WP_040512012.1) | -
DADK: Deoxyadenylate kinase | ATP + DAMP <-> ADP + DADP | cytosol | 2.7.4.3 | IFJ82_RS05210 | -
NDPK8: Nucleoside-diphosphate kinase (ATP:dADP) | ATP + DADP <-> ADP + DATP | cytosol | 2.7.4.6 | ndk | -
NTPP5: Nucleoside triphosphate pyrophosphorylase (datp) | DATP + H2O -> DAMP + H+ + Diphosphate | cytosol | 3.6.1.19 | WP_003617962.1 | -
RNDR2: Ribonucleoside-diphosphate reductase (GDP) | GDP + Reduced thioredoxin -> DGDP + H2O + Oxidized thioredoxin | cytosol | 1.17.4.1 | WP_003620489.1 or trxA or (IFJ82_RS07045 and WP_040512012.1) | -
DGK1: Deoxyguanylate kinase (dGMP:ATP) | ATP + DGMP <-> ADP + DGDP | cytosol | 2.7.4.8 | gmk | -
NDPK5: Nucleoside-diphosphate kinase (ATP:dGDP) | ATP + DGDP <-> ADP + DGTP | cytosol | 2.7.4.6 | ndk | -
NTPP1: Nucleoside triphosphate pyrophosphorylase (dgtp) | DGTP + H2O -> DGMP + H+ + Diphosphate | cytosol | 3.6.1.19 | WP_003617962.1 or mutT | -
NTPTP1: Nucleoside triphosphate tripolyhydrolase | DGTP + H2O -> Deoxyguanosine + Inorganic triphosphate | cytosol | 3.1.5.1 | WP_003617993.1 | -
RNDR4: Ribonucleoside-diphosphate reductase (UDP) | Reduced thioredoxin + UDP -> DUDP + H2O + Oxidized thioredoxin | cytosol | 1.17.4.1 | WP_003620489.1 or trxA or (IFJ82_RS07045 and WP_040512012.1) | -
XTSNH: Xanthosine hydrolase | H2O + Xanthosine -> D-Ribose + Xanthine | cytosol | 3.2.2.1 | WP_040511446.1 or WP_040511463.1 | -